Oxidative phosphorylation in Marinomonas communis

Class: Energy metabolism. Proteins placed by automatic annotation (unreviewed entries).

Member: cytochrome-c oxidase (EC 7.1.1.9). Genes: C8D85_0704 (A0A4V3DGR5)
  4 Fe(II)-[cytochrome c] + O2 + 8 H(+)(in) = 4 Fe(III)-[cytochrome c] + 2 H2O + 4 H(+)(out) [RHEA:11436]
Other members. Genes: C8D85_0707 (A0A4R6XCQ1)
